Clusters of the STRING functional association network
Organism: Oryza sativa Japonica Group
Each line gives the genes, then the name.

A0A0P0V2E5, A0A0P0V8J6, A0A0P0WM36, A0A0P0X4Z8, A0A0P0XPI1, Q0DI91_ORYSJ, Q0IT26_ORYSJ, Q336U5_ORYSJ, Q5JL26_ORYSJ, P0039A07.9, RF2a, Q6YYJ6_ORYSJ, Q7XL60_ORYSJ, OJ1485_B09.11 -> Mixed, incl. F-box protein At5g50450/At1g67340-like, and Small EDRK-rich factor 1/2
A0A0P0X4Z8, A0A0P0XPI1, Q0DI91_ORYSJ, RF2a, Q7XL60_ORYSJ, OJ1485_B09.11 -> Histone H3-K9 trimethylation, and F-box protein At5g50450/At1g67340-like
A0A0P0V2E5, A0A0P0V8J6, Q0IT26_ORYSJ, Q336U5_ORYSJ, P0039A07.9, Q6YYJ6_ORYSJ -> Mixed, incl. Small EDRK-rich factor 1/2, and Ion channel CASTOR/POLLUX/SYM8-like
A0A0P0V3U4, A0A0P0VTK4, A0A0P0WFU7, A0A0P0XHH9, Q10RD6_ORYSJ, Q53NN2_ORYSJ, Q6YUI8_ORYSJ -> Mixed, incl. Histone H3-K36 demethylation, and Histone H4-R3 demethylation
A0A0N7KFJ0, A0A0N7KMM1, A0A0P0VJT9, A0A0P0VKM5, A0A0P0VZ59, A0A0P0WTV7, A0A0P0X9J2, A0A0P0XPJ3, A0A0P0XWX4, A0A0P0YC54, A0A0P0YCB7, B9G923_ORYSJ, Q0DRP1_ORYSJ, Q0J844_ORYSJ, Q0JA85_ORYSJ, Q10L30_ORYSJ, Q10LN8_ORYSJ, Q10LT8_ORYSJ, Q2QM35_ORYSJ, Q2QTN7_ORYSJ, Q2QYK3_ORYSJ, Q336R1_ORYSJ, Q339K4_ORYSJ, Q5NAL3_ORYSJ, Q5SND4_ORYSJ, Q5W675_ORYSJ, Q5Z9P3_ORYSJ, Q653G4_ORYSJ, Q655Y8_ORYSJ, Q69QB2_ORYSJ, Q6PU50_ORYSJ, BRL3, Q7XE36_ORYSJ, Q7XHX6_ORYSJ, Q7XT61_ORYSJ, Q8GSZ2_ORYSJ, Q8S008_ORYSJ, EL5.1, Q9XFD9_ORYSJ -> Mixed, incl. Golgi transport complex, and Endonuclease/Exonuclease/phosphatase family
A0A0N7KFJ0, A0A0N7KMM1, A0A0P0VJT9, A0A0P0VKM5, A0A0P0VZ59, A0A0P0WTV7, A0A0P0X9J2, A0A0P0XPJ3, A0A0P0XWX4, A0A0P0YC54, A0A0P0YCB7, B9G923_ORYSJ, Q0DRP1_ORYSJ, Q0J844_ORYSJ, Q0JA85_ORYSJ, Q10L30_ORYSJ, Q10LN8_ORYSJ, Q10LT8_ORYSJ, Q2QM35_ORYSJ, Q2QYK3_ORYSJ, Q336R1_ORYSJ, Q339K4_ORYSJ, Q5SND4_ORYSJ, Q653G4_ORYSJ, Q655Y8_ORYSJ, Q69QB2_ORYSJ, Q7XE36_ORYSJ, Q7XHX6_ORYSJ, Q7XT61_ORYSJ, Q8GSZ2_ORYSJ, EL5.1, Q9XFD9_ORYSJ -> Mixed, incl. Golgi transport complex, and Endonuclease/Exonuclease/phosphatase family
A0A0N7KFJ0, A0A0N7KMM1, A0A0P0VJT9, A0A0P0VKM5, A0A0P0VZ59, A0A0P0WTV7, A0A0P0X9J2, A0A0P0XPJ3, A0A0P0XWX4, B9G923_ORYSJ, Q0DRP1_ORYSJ, Q0J844_ORYSJ, Q0JA85_ORYSJ, Q10L30_ORYSJ, Q10LT8_ORYSJ, Q2QYK3_ORYSJ, Q336R1_ORYSJ, Q339K4_ORYSJ, Q5SND4_ORYSJ, Q653G4_ORYSJ, Q655Y8_ORYSJ, Q69QB2_ORYSJ, Q7XE36_ORYSJ, Q7XHX6_ORYSJ, Q7XT61_ORYSJ, Q8GSZ2_ORYSJ, EL5.1 -> Mixed, incl. Golgi transport complex, and Endonuclease/Exonuclease/phosphatase family
A0A0N7KFJ0, A0A0P0VJT9, A0A0P0VKM5, A0A0P0VZ59, A0A0P0WTV7, A0A0P0XPJ3, A0A0P0XWX4, Q336R1_ORYSJ, Q69QB2_ORYSJ, Q7XE36_ORYSJ, Q7XT61_ORYSJ, EL5.1 -> E3 ubiquitin-protein ligase RING1-like, and Zinc finger, RING-type
A0A0N7KFJ0, A0A0P0WTV7, A0A0P0XWX4, Q336R1_ORYSJ, Q7XE36_ORYSJ, Q7XT61_ORYSJ -> Zinc finger, RING-type
A0A0P0X9J2, B9G923_ORYSJ, Q0DRP1_ORYSJ, Q0J844_ORYSJ, Q10L30_ORYSJ, Q10LT8_ORYSJ, Q2QYK3_ORYSJ, Q339K4_ORYSJ, Q5SND4_ORYSJ, Q655Y8_ORYSJ, Q7XHX6_ORYSJ -> Golgi transport complex, and Regulation of locomotion
A0A0P0X9J2, Q10L30_ORYSJ, Q10LT8_ORYSJ, Q339K4_ORYSJ, Q655Y8_ORYSJ, Q7XHX6_ORYSJ -> Golgi transport complex, and Regulation of locomotion
A0A0P0YC54, A0A0P0YCB7, Q10LN8_ORYSJ, Q2QM35_ORYSJ, Q9XFD9_ORYSJ -> Mixed, incl. Putative RING-H2 finger protein ATL71-like, and Protein localization to cell cortex
Q2QTN7_ORYSJ, Q5NAL3_ORYSJ, Q5W675_ORYSJ, Q6PU50_ORYSJ, Q8S008_ORYSJ -> Mixed, incl. Copine, C-terminal, and Wall-associated receptor kinase, C-terminal
A0A0P0UYG1, A0A0P0XWF4, Q0JBU8_ORYSJ, AP2D10, Q6Z2V3_ORYSJ, P0617C02.123 -> Mixed, incl. Regulation of glycolytic process, and Primary meristem tissue development
A0A0N7KGJ7, A0A0P0VAC8, A0A0P0W363, A0A0P0WK98, A0A0P0XJ86, A0A0P0XW06, B7E905_ORYSJ, RPL10A, B7F9R7_ORYSJ, RPL7A-2, RPL39B, SG12, Q0E4R7_ORYSJ, Q0J4L7_ORYSJ, Q0JAC6_ORYSJ, Q0JAI2_ORYSJ, Q10LN7_ORYSJ, Q2QNF3_ORYSJ, Q2QY46_ORYSJ, RPL3B, Q5TKP2_ORYSJ, Q5Z9Z8_ORYSJ, Q5ZDH6_ORYSJ, Q69UI8_ORYSJ, Q6EUQ7_ORYSJ, Q6I608_ORYSJ, Q6K4T1_ORYSJ, Q6Z8K2_ORYSJ, Q6ZD96_ORYSJ, Q6ZIA1_ORYSJ, Q75KZ3_ORYSJ, bip108, Q7X752_ORYSJ, Q7XMJ1_ORYSJ, Q7XR19_ORYSJ, Q84NX8_ORYSJ, Q8H5N0_ORYSJ, RPL18A, Q94CM9_ORYSJ, Q9FP55_ORYSJ, Q9LWN1_ORYSJ, Q9LWS2_ORYSJ -> Cytosolic large ribosomal subunit
A0A0P0VAC8, A0A0P0WK98, A0A0P0XJ86, A0A0P0XW06, B7E905_ORYSJ, B7F9R7_ORYSJ, RPL7A-2, RPL39B, Q0J4L7_ORYSJ, Q0JAC6_ORYSJ, Q0JAI2_ORYSJ, Q10LN7_ORYSJ, Q2QNF3_ORYSJ, Q2QY46_ORYSJ, RPL3B, Q5TKP2_ORYSJ, Q5Z9Z8_ORYSJ, Q5ZDH6_ORYSJ, Q69UI8_ORYSJ, Q6EUQ7_ORYSJ, Q6I608_ORYSJ, Q6K4T1_ORYSJ, Q6Z8K2_ORYSJ, Q6ZD96_ORYSJ, Q6ZIA1_ORYSJ, Q75KZ3_ORYSJ, bip108, Q7X752_ORYSJ, Q7XMJ1_ORYSJ, Q7XR19_ORYSJ, Q84NX8_ORYSJ, Q8H5N0_ORYSJ, RPL18A, Q94CM9_ORYSJ, Q9FP55_ORYSJ, Q9LWN1_ORYSJ, Q9LWS2_ORYSJ -> Cytosolic large ribosomal subunit
A0A0P0VAC8, A0A0P0WK98, A0A0P0XJ86, A0A0P0XW06, B7E905_ORYSJ, RPL7A-2, Q0J4L7_ORYSJ, Q0JAC6_ORYSJ, Q0JAI2_ORYSJ, Q2QNF3_ORYSJ, Q2QY46_ORYSJ, RPL3B, Q5TKP2_ORYSJ, Q5Z9Z8_ORYSJ, Q5ZDH6_ORYSJ, Q69UI8_ORYSJ, Q6EUQ7_ORYSJ, Q6I608_ORYSJ, Q6K4T1_ORYSJ, Q6Z8K2_ORYSJ, Q6ZD96_ORYSJ, Q6ZIA1_ORYSJ, Q75KZ3_ORYSJ, bip108, Q7X752_ORYSJ, Q7XR19_ORYSJ, Q84NX8_ORYSJ, Q8H5N0_ORYSJ, RPL18A, Q94CM9_ORYSJ, Q9FP55_ORYSJ, Q9LWS2_ORYSJ -> Cytosolic large ribosomal subunit
A0A0P0VAC8, A0A0P0XJ86, A0A0P0XW06, B7E905_ORYSJ, Q0J4L7_ORYSJ, Q0JAC6_ORYSJ, Q0JAI2_ORYSJ, Q2QNF3_ORYSJ, Q2QY46_ORYSJ, RPL3B, Q5Z9Z8_ORYSJ, Q5ZDH6_ORYSJ, Q69UI8_ORYSJ, Q6EUQ7_ORYSJ, Q6I608_ORYSJ, Q6K4T1_ORYSJ, Q6ZIA1_ORYSJ, Q75KZ3_ORYSJ, bip108, Q7X752_ORYSJ, Q7XR19_ORYSJ, Q84NX8_ORYSJ, Q8H5N0_ORYSJ, RPL18A, Q94CM9_ORYSJ, Q9FP55_ORYSJ, Q9LWS2_ORYSJ -> Cytosolic large ribosomal subunit
A0A0P0VAC8, A0A0P0XJ86, A0A0P0XW06, Q0J4L7_ORYSJ, Q0JAC6_ORYSJ, Q0JAI2_ORYSJ, Q2QNF3_ORYSJ, RPL3B, Q5Z9Z8_ORYSJ, Q5ZDH6_ORYSJ, Q69UI8_ORYSJ, Q6I608_ORYSJ, Q6K4T1_ORYSJ, Q6ZIA1_ORYSJ, Q75KZ3_ORYSJ, bip108, Q7XR19_ORYSJ, Q84NX8_ORYSJ, Q8H5N0_ORYSJ, RPL18A, Q94CM9_ORYSJ, Q9FP55_ORYSJ -> Cytosolic large ribosomal subunit
A0A0P0YA14, OsJ_016111, A3BAV3_ORYSJ, Q5VSC0_ORYSJ, Q5Z665_ORYSJ, prx81, Q6YUS6_ORYSJ -> Mixed, incl. Tyrosine kinase, catalytic domain, and Serine/threonine phosphatases, family 2C, catalytic domain
A0A0P0VAC8, A0A0P0XJ86, A0A0P0XW06, Q0J4L7_ORYSJ, Q0JAI2_ORYSJ, Q2QNF3_ORYSJ, RPL3B, Q5Z9Z8_ORYSJ, Q69UI8_ORYSJ, Q6K4T1_ORYSJ, Q6ZIA1_ORYSJ, bip108, Q7XR19_ORYSJ, Q8H5N0_ORYSJ, RPL18A, Q94CM9_ORYSJ, Q9FP55_ORYSJ -> Cytosolic large ribosomal subunit
A0A0P0XW06, Q0J4L7_ORYSJ, Q0JAI2_ORYSJ, Q2QNF3_ORYSJ, RPL3B, Q69UI8_ORYSJ, Q6K4T1_ORYSJ, Q6ZIA1_ORYSJ, Q7XR19_ORYSJ, Q9FP55_ORYSJ -> Mixed, incl. Translation protein SH3-like domain superfamily, and Ribosomal protein L21e
Q0JAI2_ORYSJ, Q2QNF3_ORYSJ, RPL3B, Q69UI8_ORYSJ, Q9FP55_ORYSJ -> Mixed, incl. Ribosomal protein L3, archaeal/eukaryotic type, and Ribosomal protein L2, domain 3
A0A0P0VAC8, A0A0P0XJ86, Q5Z9Z8_ORYSJ, bip108, Q94CM9_ORYSJ -> Mixed, incl. Ribosomal protein L36e, and Ribosomal protein L38e
A0A0P0VCB2, A0A0P0VSV2, A0A0P0WQT3, A0A0P0X000, A0A0P0XJ66, A0A0P0XLP8, B9G4E8_ORYSJ, RPL3, Q0D5Z2_ORYSJ, RPL11, Q0DWC5_ORYSJ, Q0J889_ORYSJ, Q0JBZ7_ORYSJ, Q10LR6_ORYSJ, Q2QXN5_ORYSJ, Q5N754_ORYSJ, Q5WMY3_ORYSJ, Q6AUF5_ORYSJ, OsRPL14, Q6K1W6_ORYSJ, Q6K667_ORYSJ, RPL39A, Q6L510_ORYSJ, P0618H09.1, Q6YY64_ORYSJ, Q6YYR2_ORYSJ, Q6Z8E0_ORYSJ, Q75J18_ORYSJ, Q7XC31_ORYSJ, Q8GSE9_ORYSJ, Q8GVY2_ORYSJ, RPL30 -> Cytosolic large ribosomal subunit
A0A0P0VCB2, A0A0P0VSV2, A0A0P0WQT3, A0A0P0X000, A0A0P0XLP8, B9G4E8_ORYSJ, RPL3, Q0D5Z2_ORYSJ, Q0DWC5_ORYSJ, Q0J889_ORYSJ, Q0JBZ7_ORYSJ, Q10LR6_ORYSJ, Q2QXN5_ORYSJ, Q5N754_ORYSJ, Q5WMY3_ORYSJ, Q6AUF5_ORYSJ, OsRPL14, Q6K1W6_ORYSJ, Q6L510_ORYSJ, P0618H09.1, Q6YY64_ORYSJ, Q6YYR2_ORYSJ, Q6Z8E0_ORYSJ, Q7XC31_ORYSJ, Q8GSE9_ORYSJ, Q8GVY2_ORYSJ, RPL30 -> Cytosolic large ribosomal subunit
A0A0P0VSV2, A0A0P0WQT3, A0A0P0XLP8, B9G4E8_ORYSJ, RPL3, Q0D5Z2_ORYSJ, Q0J889_ORYSJ, Q0JBZ7_ORYSJ, Q10LR6_ORYSJ, Q2QXN5_ORYSJ, Q5N754_ORYSJ, Q6AUF5_ORYSJ, OsRPL14, Q6K1W6_ORYSJ, Q6L510_ORYSJ, P0618H09.1, Q6YY64_ORYSJ, Q6YYR2_ORYSJ, Q6Z8E0_ORYSJ, Q7XC31_ORYSJ, Q8GSE9_ORYSJ, Q8GVY2_ORYSJ -> Cytosolic large ribosomal subunit
A0A0P0VSV2, A0A0P0WQT3, RPL3, Q0D5Z2_ORYSJ, Q0JBZ7_ORYSJ, Q10LR6_ORYSJ, Q2QXN5_ORYSJ, Q6AUF5_ORYSJ, Q6K1W6_ORYSJ, Q6L510_ORYSJ, P0618H09.1, Q6YY64_ORYSJ, Q6YYR2_ORYSJ, Q6Z8E0_ORYSJ, Q7XC31_ORYSJ, Q8GVY2_ORYSJ -> Cytosolic large ribosomal subunit
A0A0P0VSV2, RPL3, Q0D5Z2_ORYSJ, Q0JBZ7_ORYSJ, Q6K1W6_ORYSJ, Q6L510_ORYSJ, P0618H09.1, Q6YY64_ORYSJ, Q6Z8E0_ORYSJ, Q7XC31_ORYSJ, Q8GVY2_ORYSJ -> Mixed, incl. Translation protein SH3-like domain superfamily, and Ribosomal protein L3
Q0JBZ7_ORYSJ, Q6K1W6_ORYSJ, Q6L510_ORYSJ, Q6YY64_ORYSJ, Q7XC31_ORYSJ, Q8GVY2_ORYSJ -> Mixed, incl. Ribosomal protein L27e, and Ribosomal protein L36e
A0A0P0X4X0, A0A0P0XTN9, A0A0P0XU17, A0A0P0Y445, RPS10-1, RPS10-2, RPS15, RPS20, RPS21, RPS19A, RPS8, RPS26, RPS3A, RPS4, Q0DBK8_ORYSJ, Q0DHB9_ORYSJ, Q0DIR7_ORYSJ, Q0DSN8_ORYSJ, Q0INR5_ORYSJ, RPS16A, Q0JBY8_ORYSJ, Q0JDZ7_ORYSJ, Q10P27_ORYSJ, Q10QU9_ORYSJ, Q2R1J8_ORYSJ, Q2R4A1_ORYSJ, Q53QG2_ORYSJ, Q5ZBX1_ORYSJ, Q652P8_ORYSJ, OsJ_25831, P0470F10.17, Q6EN44_ORYSJ, Q6H541_ORYSJ, Q6K5R6_ORYSJ, Q6K853_ORYSJ, Q6YTY2_ORYSJ, Q6ZL24_ORYSJ, Q6ZLB8_ORYSJ, Q6ZLP8_ORYSJ, Q75G91_ORYSJ, Q75LR5_ORYSJ, Q7EY39_ORYSJ, Q7XEQ3_ORYSJ, Q7XIK5_ORYSJ, Q7XZX4_ORYSJ, Q7Y199_ORYSJ, Q7Y1I5_ORYSJ, Q84M35_ORYSJ, Q84ZP1_ORYSJ, Q851P5_ORYSJ, Q8H3I3_ORYSJ, Q8H590_ORYSJ, Q8H7V0_ORYSJ, Q8L4F2_ORYSJ, Q8LH97_ORYSJ, RPS7, P0402A09.2 -> Cytosolic small ribosomal subunit
A0A0P0XU17, RPS10-1, RPS21, RPS19A, RPS8, RPS26, Q0DBK8_ORYSJ, Q0DSN8_ORYSJ, Q0INR5_ORYSJ, RPS16A, Q0JBY8_ORYSJ, Q10P27_ORYSJ, Q10QU9_ORYSJ, Q2R1J8_ORYSJ, Q2R4A1_ORYSJ, Q53QG2_ORYSJ, P0470F10.17, Q6EN44_ORYSJ, Q6K853_ORYSJ, Q6ZL24_ORYSJ, Q75G91_ORYSJ, Q75LR5_ORYSJ, Q7EY39_ORYSJ, Q7XEQ3_ORYSJ, Q7XZX4_ORYSJ, Q7Y1I5_ORYSJ, Q84M35_ORYSJ, Q84ZP1_ORYSJ, Q851P5_ORYSJ, Q8L4F2_ORYSJ -> Cytosolic small ribosomal subunit
A0A0P0XU17, RPS10-1, RPS21, RPS19A, RPS8, RPS26, Q0DBK8_ORYSJ, Q0DSN8_ORYSJ, Q0INR5_ORYSJ, RPS16A, Q0JBY8_ORYSJ, Q10P27_ORYSJ, Q10QU9_ORYSJ, Q2R1J8_ORYSJ, Q53QG2_ORYSJ, P0470F10.17, Q6K853_ORYSJ, Q75G91_ORYSJ, Q75LR5_ORYSJ, Q7EY39_ORYSJ, Q7XEQ3_ORYSJ, Q7XZX4_ORYSJ, Q7Y1I5_ORYSJ, Q84M35_ORYSJ, Q851P5_ORYSJ -> Cytosolic small ribosomal subunit
A0A0P0XU17, RPS10-1, RPS21, RPS19A, RPS8, RPS26, Q0DSN8_ORYSJ, Q0INR5_ORYSJ, RPS16A, Q10P27_ORYSJ, Q10QU9_ORYSJ, Q53QG2_ORYSJ, Q6K853_ORYSJ, Q75G91_ORYSJ, Q75LR5_ORYSJ, Q7EY39_ORYSJ, Q7XEQ3_ORYSJ, Q7XZX4_ORYSJ, Q7Y1I5_ORYSJ, Q851P5_ORYSJ -> Cytosolic small ribosomal subunit
A0A0P0XU17, RPS10-1, RPS21, RPS19A, RPS8, RPS26, Q0INR5_ORYSJ, RPS16A, Q10P27_ORYSJ, Q10QU9_ORYSJ, Q53QG2_ORYSJ, Q6K853_ORYSJ, Q7EY39_ORYSJ, Q7XZX4_ORYSJ, Q851P5_ORYSJ -> Cytosolic small ribosomal subunit
A0A0P0XU17, RPS21, RPS19A, RPS8, RPS26, RPS16A, Q6K853_ORYSJ, Q7EY39_ORYSJ, Q7XZX4_ORYSJ, Q851P5_ORYSJ -> Cytosolic small ribosomal subunit
RPS26, RPS16A, Q6K853_ORYSJ, Q7XZX4_ORYSJ, Q851P5_ORYSJ -> Mixed, incl. Ribosomal protein S14, and Ribosomal protein S19A/S15e
A0A0N7KM47, A0A0N7KMZ4, A0A0N7KP48, A0A0N7KR07, A0A0N7KRH1, A0A0P0V8R4, A0A0P0VI77, A0A0P0VL91, A0A0P0VL93, A0A0P0VR40, A0A0P0VYT4, A0A0P0W517, A0A0P0XDT1, A0A0P0XL01, A0A0P0YA40, A0A0P0YAB3, A3A8Q8_ORYSJ, OsJ_007238, UBP26, C7J965_ORYSJ, AOX1B, AOX1A, Q0DCN6_ORYSJ, Q0DJC6_ORYSJ, Q0DUD0_ORYSJ, Q0E3V3_ORYSJ, Q0INA3_ORYSJ, Q0JP36_ORYSJ, Q0JR05_ORYSJ, Q10DI4_ORYSJ, Q2QYN1_ORYSJ, Q2R2F0_ORYSJ, Q2RAU9_ORYSJ, Q2RBF6_ORYSJ, Q336R6_ORYSJ, Q5JM84_ORYSJ, Q5N7C8_ORYSJ, Q5NB70_ORYSJ, Q5VMK8_ORYSJ, Q5VRV7_ORYSJ, OsJ_021637, Q5Z8E0_ORYSJ, Q6ER39_ORYSJ, Q6K546_ORYSJ, Q7EYM9_ORYSJ, PXG, Q7XC72_ORYSJ, Q7XDE4_ORYSJ, Q84PX1_ORYSJ, Q84RS4_ORYSJ, Q84YU9_ORYSJ, Q8H386_ORYSJ, Q8W5G9_ORYSJ, AOX1C, HD6 -> Mixed, incl. Protein tyrosine/serine/threonine phosphatase activity, and Protein kinase CK2 complex
A0A0N7KM47, A0A0N7KMZ4, A0A0N7KP48, A0A0N7KR07, A0A0N7KRH1, A0A0P0V8R4, A0A0P0VL91, A0A0P0VL93, A0A0P0VYT4, A0A0P0W517, A0A0P0XDT1, A0A0P0XL01, A0A0P0YA40, A0A0P0YAB3, OsJ_007238, UBP26, C7J965_ORYSJ, AOX1B, AOX1A, Q0DCN6_ORYSJ, Q0DJC6_ORYSJ, Q0DUD0_ORYSJ, Q0E3V3_ORYSJ, Q0INA3_ORYSJ, Q0JR05_ORYSJ, Q10DI4_ORYSJ, Q2QYN1_ORYSJ, Q2R2F0_ORYSJ, Q2RAU9_ORYSJ, Q2RBF6_ORYSJ, Q336R6_ORYSJ, Q5JM84_ORYSJ, Q5N7C8_ORYSJ, Q5NB70_ORYSJ, Q5VMK8_ORYSJ, Q5VRV7_ORYSJ, Q5Z8E0_ORYSJ, Q6K546_ORYSJ, Q7EYM9_ORYSJ, PXG, Q7XC72_ORYSJ, Q7XDE4_ORYSJ, Q84PX1_ORYSJ, Q84RS4_ORYSJ, Q84YU9_ORYSJ, Q8H386_ORYSJ, Q8W5G9_ORYSJ, AOX1C, HD6 -> Mixed, incl. Protein tyrosine/serine/threonine phosphatase activity, and Protein kinase CK2 complex
A0A0P0X4X0, A0A0P0XTN9, A0A0P0Y445, RPS10-2, RPS15, RPS20, RPS3A, Q0DHB9_ORYSJ, Q0JDZ7_ORYSJ, Q5ZBX1_ORYSJ, Q652P8_ORYSJ, OsJ_25831, Q6H541_ORYSJ, Q6YTY2_ORYSJ, Q6ZLB8_ORYSJ, Q6ZLP8_ORYSJ, Q7XIK5_ORYSJ, Q7Y199_ORYSJ, Q8H3I3_ORYSJ, Q8H7V0_ORYSJ, Q8LH97_ORYSJ, RPS7, P0402A09.2 -> Cytosolic small ribosomal subunit
